Alanine, aspartate and glutamate metabolism in unclassified Eggerthellaceae (metagenomic species pangenome msp_1557)
Subsystem of Gut microbiome atlas model msp_1557, a genome-scale metabolic model of unclassified Eggerthellaceae (metagenomic species pangenome msp_1557). It holds 14 reactions.
The model file names no subsystems; reactions are grouped by the subsystem or pathway that their identifiers have in BiGG, VMH, KEGG or MetaCyc, so a group may be only a fragment of its pathway.

reaction | equation | compartment | EC | gene rule | PMID
rxn00200: 2-Oxoglutaramate amidohydrolase | H2O + 2-Oxoglutaramate → NH3 + 2-Oxoglutarate | cytosol | 3.5.1.3 | - | -
rxn00085: L-Glutamate:NADP+ oxidoreductase (transaminating) | NADPH + 2-Oxoglutarate + L-Glutamine + H+ → NADP + 2 L-Glutamate | cytosol | 1.4.1.13 | - | -
rxn00187: L-Glutamate:ammonia ligase (ADP-forming) | ATP + NH3 + L-Glutamate → ADP + Phosphate + L-Glutamine + H+ | cytosol | 6.3.1.2 | - | -
rxn00189: L-Glutamine amidohydrolase | H2O + L-Glutamine → NH3 + L-Glutamate | cytosol | 3.5.1.2, 3.5.1.38, 6.3.5.5 | - | -
rxn00191: L-Alanine:2-oxoglutarate aminotransferase | 2-Oxoglutarate + L-Alanine ⇌ Pyruvate + L-Glutamate | cytosol | 2.6.1.2 | - | -
rxn00260: L-Aspartate:2-oxoglutarate aminotransferase | 2-Oxoglutarate + L-Aspartate ⇌ L-Glutamate + Oxaloacetate | cytosol | 2.6.1.1 | - | -
rxn01204: 4-Aminobutanoate:2-oxoglutarate aminotransferase | 2-Oxoglutarate + GABA ⇌ L-Glutamate + 4-Oxobutanoate | cytosol | 2.6.1.19 | - | -
rxn00509: Succinate-semialdehyde:NADP+ oxidoreductase | H2O + NADP + 4-Oxobutanoate → NADPH + Succinate + 2 H+ | cytosol | 1.2.1.16 | - | -
rxn00416: L-aspartate:L-glutamine amido-ligase (AMP-forming) | H2O + ATP + L-Aspartate + L-Glutamine → PPi + AMP + L-Glutamate + L-Asparagine | cytosol | 6.3.5.4 | - | -
rxn00555: L-Glutamine:D-fructose-6-phosphate aminotransferase (hexose | L-Glutamine + D-fructose-6-phosphate → L-Glutamate + D-Glucosamine phosphate | cytosol | 2.6.1.16 | - | -
rxn00184: L-Glutamate:NADP+ oxidoreductase (deaminating) | NADPH + NH3 + 2-Oxoglutarate + H+ → H2O + NADP + L-Glutamate | cytosol | 1.4.1.3, 1.4.1.4 | - | -
rxn00254: 2-Oxosuccinamate amidohydrolase | H2O + 2-Oxosuccinamate → NH3 + Oxaloacetate | cytosol | 3.5.1.3 | - | -
rxn01434: L-Citrulline:L-aspartate ligase (AMP-forming) | ATP + L-Aspartate + Citrulline ⇌ PPi + AMP + L-Argininosuccinate | cytosol | 6.3.4.5 | - | -
rxn00802: N-(L-Argininosuccinate) arginie-lyase | L-Argininosuccinate → L-Arginine + Fumarate | cytosol | 4.3.2.1 | - | -